# Porphyrin metabolism - Alloalcanivorax dieselolei
KEGG pathway adi00860
Organism: Alloalcanivorax dieselolei (Prokaryotes > Bacteria > other Gammaproteobacteria > Alloalcanivorax)
Genes are placed on KEGG's reference pathway by orthology. The organism may not use every step.
Class: Metabolism > Metabolism of cofactors and vitamins

[Heme biosynthesis, plants and bacteria, glutamate => heme (module M00121, complete in this genome)]
1) L-Glutamate => L-Glutamyl-tRNA(Glu). tRNA(Glu) + L-Glutamate + ATP <=> L-Glutamyl-tRNA(Glu) + Diphosphate + AMP (R05578, EC 6.1.1.17). Catalysed by glutamyl-tRNA synthetase: gltX (B5T_02454).
2) L-Glutamyl-tRNA(Glu) => (S)-4-Amino-5-oxopentanoate. L-Glutamyl-tRNA(Glu) + NADPH + H+ <=> (S)-4-Amino-5-oxopentanoate + tRNA(Glu) + NADP+ (R04109, EC 1.2.1.70). Catalysed by glutamyl-tRNA reductase: hemA (B5T_03626).
3) (S)-4-Amino-5-oxopentanoate => 5-Aminolevulinate. 5-Aminolevulinate <=> (S)-4-Amino-5-oxopentanoate (R02272, EC 5.4.3.8). Catalysed by glutamate-1-semialdehyde 2,1-aminomutase: hemL (B5T_03828).
4) 5-Aminolevulinate => Porphobilinogen. 2 5-Aminolevulinate <=> Porphobilinogen + 2 H2O (R00036, EC 4.2.1.24). Catalysed by porphobilinogen synthase: hemB (B5T_04039).
5) Porphobilinogen => Hydroxymethylbilane. 4 Porphobilinogen + H2O <=> Hydroxymethylbilane + 4 Ammonia (R00084, EC 2.5.1.61). Catalysed by hydroxymethylbilane synthase: hemC (B5T_04008).
6) Hydroxymethylbilane => Uroporphyrinogen III. Hydroxymethylbilane <=> Uroporphyrinogen III + H2O (R03165, EC 4.2.1.75). Catalysed by uroporphyrinogen-III synthase: hemD (B5T_04007).
7) Uroporphyrinogen III => Coproporphyrinogen III. Uroporphyrinogen III <=> Coproporphyrinogen III + 4 CO2 (R03197, EC 4.1.1.37). Catalysed by uroporphyrinogen decarboxylase: hemE (B5T_03964).
8) Coproporphyrinogen III => Protoporphyrinogen IX. Coproporphyrinogen III + Oxygen <=> Protoporphyrinogen IX + 2 CO2 + 2 H2O (R03220, EC 1.3.3.3). Catalysed by coproporphyrinogen III oxidase: B5T_00122. Alternatively: Coproporphyrinogen III + 2 S-Adenosyl-L-methionine <=> Protoporphyrinogen IX + 2 CO2 + 2 L-Methionine + 2 5'-Deoxyadenosine (R06895, EC 1.3.98.3). Catalysed by oxygen-independent coproporphyrinogen III oxidase: hemF (B5T_02276).
9) Protoporphyrinogen IX => Protoporphyrin. Protoporphyrinogen IX + 3 Acceptor <=> Protoporphyrin + 3 Reduced acceptor (R12605, EC 1.3.99.-). Catalysed by protoporphyrinogen IX oxidase: B5T_03825.
10) Protoporphyrin => Heme. Protoporphyrin + Fe2+ <=> Heme + 2 H+ (R00310, EC 4.98.1.1). Catalysed by protoporphyrin/coproporphyrin ferrochelatase: hemH (B5T_00724).

[Cobalamin biosynthesis, cobyrinate a,c-diamide => cobalamin (module M00122, complete in this genome)]
1) Cob(II)yrinate a,c diamide => Adenosyl cobyrinate a,c diamide. 2 ATP + 2 Cob(II)yrinate a,c diamide + [Reduced NADPH---hemoprotein reductase] <=> 2 Triphosphate + 2 Adenosyl cobyrinate a,c diamide + [Oxidized NADPH---hemoprotein reductase] (R12184, EC 2.5.1.17). Catalysed by cob(I)alamin adenosyltransferase: B5T_03454; cob(I)alamin adenosyltransferase: B5T_04138.
2) Adenosyl cobyrinate a,c diamide => Adenosyl cobyrinate hexaamide. Adenosyl cobyrinate a,c diamide + 4 L-Glutamine + 4 ATP + 4 H2O <=> Adenosyl cobyrinate hexaamide + 4 L-Glutamate + 4 Orthophosphate + 4 ADP (R05225, EC 6.3.5.10). Catalysed by adenosylcobyric acid synthase: cobQ (B5T_04137).
3) Adenosyl cobyrinate hexaamide => Adenosyl cobinamide. ATP + Adenosyl cobyrinate hexaamide + (R)-1-Aminopropan-2-ol <=> ADP + Orthophosphate + Adenosyl cobinamide (R07302, EC 6.3.1.10). Catalysed by cobalamin biosynthesis protein CobC: B5T_04144; adenosylcobinamide-phosphate synthase: cobD (B5T_04145).
4) Adenosyl cobinamide => Adenosyl cobinamide phosphate. Adenosyl cobinamide + ATP <=> Adenosyl cobinamide phosphate + ADP (R05221, EC 2.7.1.156). Catalysed by adenosylcobinamide kinase / adenosylcobinamide-phosphate guanylyltransferase: cobU (B5T_04156). Alternatively: Adenosyl cobinamide + GTP <=> Adenosyl cobinamide phosphate + GDP (R06558, EC 2.7.1.156). Catalysed by adenosylcobinamide kinase / adenosylcobinamide-phosphate guanylyltransferase: cobU.
* Alternative to steps 3-4: Adenosyl cobyrinate hexaamide => Adenosyl cobinamide phosphate. Adenosyl cobyrinate hexaamide + D-1-Aminopropan-2-ol O-phosphate + ATP <=> Adenosyl cobinamide phosphate + ADP + Orthophosphate (R06529, EC 6.3.1.10). Catalysed by cobalamin biosynthesis protein CobC: B5T_04144; adenosylcobinamide-phosphate synthase: cobD.
5) Adenosyl cobinamide phosphate => Adenosine-GDP-cobinamide. Adenosyl cobinamide phosphate + GTP <=> Adenosine-GDP-cobinamide + Diphosphate (R05222, EC 2.7.7.62). Catalysed by adenosylcobinamide kinase / adenosylcobinamide-phosphate guanylyltransferase: cobU.
6) New starting compound: Dimethylbenzimidazole => N1-(5-Phospho-alpha-D-ribosyl)-5,6-dimethylbenzimidazole. Nicotinate D-ribonucleotide + Dimethylbenzimidazole <=> Nicotinate + N1-(5-Phospho-alpha-D-ribosyl)-5,6-dimethylbenzimidazole + H+ (R04148, EC 2.4.2.21). Catalysed by nicotinate-nucleotide--dimethylbenzimidazole phosphoribosyltransferase: B5T_04146.
7) N1-(5-Phospho-alpha-D-ribosyl)-5,6-dimethylbenzimidazole => alpha-Ribazole. N1-(5-Phospho-alpha-D-ribosyl)-5,6-dimethylbenzimidazole + H2O <=> alpha-Ribazole + Orthophosphate (R04594, EC 3.1.3.73). Catalysed by alpha-ribazole phosphatase: B5T_04147.
8) Adenosine-GDP-cobinamide + alpha-Ribazole => Cobamide coenzyme. Cobamide coenzyme + GMP <=> Adenosine-GDP-cobinamide + alpha-Ribazole (R05223, EC 2.7.8.26). Catalysed by adenosylcobinamide-GDP ribazoletransferase: B5T_04148.

[Siroheme biosynthesis, glutamyl-tRNA => siroheme (module M00846, complete in this genome)]
1) L-Glutamyl-tRNA(Glu) => (S)-4-Amino-5-oxopentanoate. Reaction R04109 (hemA), as in step 2 of module M00121.
2) (S)-4-Amino-5-oxopentanoate => 5-Aminolevulinate. Reaction R02272 (hemL), as in step 3 of module M00121.
3) 5-Aminolevulinate => Porphobilinogen. Reaction R00036 (hemB), as in step 4 of module M00121.
4) Porphobilinogen => Hydroxymethylbilane. Reaction R00084 (hemC), as in step 5 of module M00121.
5) Hydroxymethylbilane => Uroporphyrinogen III. Reaction R03165 (hemD), as in step 6 of module M00121.
6) Uroporphyrinogen III => Precorrin 2. 2 S-Adenosyl-L-methionine + Uroporphyrinogen III <=> 2 S-Adenosyl-L-homocysteine + Precorrin 2 (R03194, EC 2.1.1.107). Catalysed by uroporphyrin-III C-methyltransferase / precorrin-2 dehydrogenase / sirohydrochlorin ferrochelatase: cysG (B5T_01998); uroporphyrin-III C-methyltransferase: hemX (B5T_04006).
7) Precorrin 2 => Sirohydrochlorin. Precorrin 2 + NAD+ <=> Sirohydrochlorin + NADH + H+ (R03947, EC 1.3.1.76). Catalysed by uroporphyrin-III C-methyltransferase / precorrin-2 dehydrogenase / sirohydrochlorin ferrochelatase: cysG.
8) Sirohydrochlorin => Siroheme. Siroheme + 2 H+ <=> Fe2+ + Sirohydrochlorin (R02864, EC 4.99.1.4). Catalysed by uroporphyrin-III C-methyltransferase / precorrin-2 dehydrogenase / sirohydrochlorin ferrochelatase: cysG.

[Further reactions]
* Cobyrinate => Cob(II)yrinate a,c diamide. Cobyrinate + 2 L-Glutamine + 2 ATP + 2 H2O <=> Cob(II)yrinate a,c diamide + 2 L-Glutamate + 2 ADP + 2 Orthophosphate (R05815, EC 6.3.5.11). Catalysed by cobyrinic acid a,c-diamide synthase: B5T_04139.
* Hydrogenobyrinate => Hydrogenobyrinate a,c diamide. Hydrogenobyrinate + 2 L-Glutamine + 2 ATP + 2 H2O <=> Hydrogenobyrinate a,c diamide + 2 Orthophosphate + 2 L-Glutamate + 2 ADP (R05224, EC 6.3.5.9). Catalysed by cobyrinic acid a,c-diamide synthase: B5T_04139.
* Hydrogenobyrinate a,c diamide => Cob(II)yrinate a,c diamide. Hydrogenobyrinate a,c diamide + Cobalt ion + ATP + H2O <=> Cob(II)yrinate a,c diamide + Orthophosphate + ADP + H+ (R05227, EC 6.6.1.2). Catalysed by cobaltochelatase CobN: cobN (B5T_02529).
* Coproporphyrin III => Fe-coproporphyrin III. Fe-coproporphyrin III + 2 H+ <=> Coproporphyrin III + Fe2+ (R11329, EC 4.99.1.9). Catalysed by protoporphyrin/coproporphyrin ferrochelatase: hemH.
* Cob(I)yrinate a,c diamide => Adenosyl cobyrinate a,c diamide. Cob(I)yrinate a,c diamide + ATP <=> Adenosyl cobyrinate a,c diamide + Triphosphate (R05220, EC 2.5.1.17). Catalysed by cob(I)alamin adenosyltransferase: B5T_03454; cob(I)alamin adenosyltransferase: B5T_04138.
* Uroporphyrinogen I => Coproporphyrinogen I. Uroporphyrinogen I <=> Coproporphyrinogen I + 4 CO2 (R04972, EC 4.1.1.37). Catalysed by uroporphyrinogen decarboxylase: hemE.
* Fe2+ => Fe3+. Oxygen + 4 Fe2+ + 4 H+ <=> 4 Fe3+ + 2 H2O (R00078, EC 1.16.3.1). Catalysed by bacterioferritin: bfr (B5T_01558), B5T_02904, B5T_03766.
* Heme => Heme O. Heme + H2O + trans,trans-Farnesyl diphosphate <=> Heme O + Diphosphate (R07411, EC 2.5.1.141). Catalysed by heme o synthase: idsA (B5T_01129).
* Heme O => Heme A. Heme O + H2O + 2 Acceptor <=> Heme A + 2 Reduced acceptor (R07412, EC 1.17.99.9). Catalysed by heme a synthase: ctaA (B5T_01130).
* Heme => Biliverdin-IX-delta + Fe2+. Heme + 3 Reduced acceptor + 3 Oxygen <=> Biliverdin-IX-delta + CO + Fe2+ + 3 Acceptor + 3 H2O (R11816, EC 1.14.99.58). Catalysed by heme oxygenase (biliverdin-IX-beta and delta-forming): B5T_01379, B5T_02871.
* Heme => Biliverdin-IX-beta + Fe2+. Heme + 3 Reduced acceptor + 3 Oxygen <=> Biliverdin-IX-beta + CO + Fe2+ + 3 Acceptor + 3 H2O (R11817, EC 1.14.99.58). Catalysed by heme oxygenase (biliverdin-IX-beta and delta-forming): B5T_01379, B5T_02871.
* Cob(I)alamin => Cobamide coenzyme. ATP + Cob(I)alamin <=> Triphosphate + Cobamide coenzyme (R01492, EC 2.5.1.17). Catalysed by cob(I)alamin adenosyltransferase: B5T_03454; cob(I)alamin adenosyltransferase: B5T_04138.
* Cobinamide => Adenosyl cobinamide. ATP + Cobinamide <=> Triphosphate + Adenosyl cobinamide (R07268, EC 2.5.1.17). Catalysed by cob(I)alamin adenosyltransferase: B5T_03454; cob(I)alamin adenosyltransferase: B5T_04138.

[Modules complete in this genome]
* Heme biosynthesis, plants and bacteria, glutamate => heme (M00121)
* Cobalamin biosynthesis, cobyrinate a,c-diamide => cobalamin (M00122)
* Siroheme biosynthesis, glutamyl-tRNA => siroheme (M00846)
